Pathway: Citrate cycle (TCA cycle) - Selaginella moellendorffii
KEGG pathway smo00020
Organism: Selaginella moellendorffii (Eukaryotes > Plants > other Vascular plants > Ferns)
Genes are placed on KEGG's reference pathway by orthology. The organism may not use every step.
Class: Metabolism > Carbohydrate metabolism

The citrate cycle (TCA cycle, Krebs cycle) is an important aerobic pathway for the final steps of the oxidation of carbohydrates and fatty acids. The cycle starts with acetyl-CoA, the activated form of acetate, derived from glycolysis and pyruvate oxidation for carbohydrates and from beta oxidation of fatty acids. The two-carbon acetyl group in acetyl-CoA is transferred to the four-carbon compound of oxaloacetate to form the six-carbon compound of citrate. In a series of reactions two carbons in citrate are oxidized to CO2 and the reaction pathway supplies NADH for use in the oxidative phosphorylation and other metabolic processes. The pathway also supplies important precursor metabolites including 2-oxoglutarate. At the end of the cycle the remaining four-carbon part is transformed back to oxaloacetate. According to the genome sequence data, many organisms seem to lack genes for the full cycle, but contain genes for specific segments.

Citrate cycle, first carbon oxidation, oxaloacetate => 2-oxoglutarate (module M00010, complete in this genome):
(1) Oxaloacetate + Acetyl-CoA <=> Citrate. Citrate + CoA <=> Acetyl-CoA + H2O + Oxaloacetate (R00351, EC 2.3.3.1). Catalysed by citrate synthase: SELMODRAFT_109043, SELMODRAFT_146083, SELMODRAFT_228235, SELMODRAFT_231002, SELMODRAFT_266549, SELMODRAFT_411022, SELMODRAFT_93920.
(2) Citrate <=> Isocitrate. Citrate <=> cis-Aconitate + H2O (R01325, EC 4.2.1.3). Catalysed by aconitate hydratase: SELMODRAFT_132907, SELMODRAFT_133937, SELMODRAFT_443331, SELMODRAFT_444572. Then: Isocitrate <=> cis-Aconitate + H2O (R01900, EC 4.2.1.3). Catalysed by aconitate hydratase: SELMODRAFT_132907, SELMODRAFT_133937, SELMODRAFT_443331, SELMODRAFT_444572. Alternatively: Citrate <=> Isocitrate (R01324, EC 4.2.1.3). Catalysed by aconitate hydratase: SELMODRAFT_132907, SELMODRAFT_133937, SELMODRAFT_443331, SELMODRAFT_444572.
(3) Isocitrate => 2-Oxoglutarate. Isocitrate + NADP+ <=> Oxalosuccinate + NADPH + H+ (R01899, EC 1.1.1.42). Catalysed by isocitrate dehydrogenase: SELMODRAFT_129507, SELMODRAFT_267315, SELMODRAFT_268459, SELMODRAFT_84397. Then: Oxalosuccinate <=> 2-Oxoglutarate + CO2 (R00268, EC 1.1.1.42). Catalysed by isocitrate dehydrogenase: SELMODRAFT_129507, SELMODRAFT_267315, SELMODRAFT_268459, SELMODRAFT_84397. Alternatively: Isocitrate + NADP+ <=> 2-Oxoglutarate + CO2 + NADPH + H+ (R00267, EC 1.1.1.42). Catalysed by isocitrate dehydrogenase: SELMODRAFT_129507, SELMODRAFT_267315, SELMODRAFT_268459, SELMODRAFT_84397. Alternatively: Isocitrate + NAD+ <=> 2-Oxoglutarate + CO2 + NADH + H+ (R00709, EC 1.1.1.41). Catalysed by isocitrate dehydrogenase (NAD+): SELMODRAFT_160113, SELMODRAFT_231507, SELMODRAFT_233612, SELMODRAFT_234763.

Pyruvate oxidation, pyruvate => acetyl-CoA (module M00307, complete in this genome):
(1) Pyruvate + Thiamin diphosphate => 2-(alpha-Hydroxyethyl)thiamine diphosphate. Pyruvate + Thiamin diphosphate <=> 2-(alpha-Hydroxyethyl)thiamine diphosphate + CO2 (R00014, EC 1.2.4.1). Catalysed by pyruvate dehydrogenase E1 component subunit alpha: SELMODRAFT_149464, SELMODRAFT_227859, SELMODRAFT_404036, SELMODRAFT_404383, SELMODRAFT_426604, SELMODRAFT_96403, SELMODRAFT_97821; pyruvate dehydrogenase E1 component subunit beta: SELMODRAFT_111224, SELMODRAFT_153433, SELMODRAFT_230614, SELMODRAFT_268056, SELMODRAFT_419340, SELMODRAFT_424423, SELMODRAFT_424462, SELMODRAFT_446265.
(2) 2-(alpha-Hydroxyethyl)thiamine diphosphate + Enzyme N6-(lipoyl)lysine <=> [Dihydrolipoyllysine-residue acetyltransferase] S-acetyldihydrolipoyllysine + Thiamin diphosphate (R03270, EC 1.2.4.1). Catalysed by pyruvate dehydrogenase E1 component subunit alpha: SELMODRAFT_149464, SELMODRAFT_227859, SELMODRAFT_404036, SELMODRAFT_404383, SELMODRAFT_426604, SELMODRAFT_96403, SELMODRAFT_97821; pyruvate dehydrogenase E1 component subunit beta: SELMODRAFT_111224, SELMODRAFT_153433, SELMODRAFT_230614, SELMODRAFT_268056, SELMODRAFT_419340, SELMODRAFT_424423, SELMODRAFT_424462, SELMODRAFT_446265.
(3) [Dihydrolipoyllysine-residue acetyltransferase] S-acetyldihydrolipoyllysine <=> Acetyl-CoA + Enzyme N6-(dihydrolipoyl)lysine. Acetyl-CoA + Enzyme N6-(dihydrolipoyl)lysine <=> CoA + [Dihydrolipoyllysine-residue acetyltransferase] S-acetyldihydrolipoyllysine (R02569, EC 2.3.1.12). Catalysed by pyruvate dehydrogenase E2 component (dihydrolipoyllysine-residue acetyltransferase): SELMODRAFT_105711, SELMODRAFT_121442, SELMODRAFT_227145, SELMODRAFT_228982, SELMODRAFT_77384, SELMODRAFT_94277, SELMODRAFT_99356.
* Alternative to steps 1-3: Pyruvate => Acetyl-CoA. Pyruvate + CoA + NAD+ <=> Acetyl-CoA + CO2 + NADH + H+ (R00209, EC 1.2.1.104). Catalysed by pyruvate dehydrogenase E1 component subunit alpha: SELMODRAFT_149464, SELMODRAFT_227859, SELMODRAFT_404036, SELMODRAFT_404383, SELMODRAFT_426604, SELMODRAFT_96403, SELMODRAFT_97821; pyruvate dehydrogenase E1 component subunit beta: SELMODRAFT_111224, SELMODRAFT_153433, SELMODRAFT_230614, SELMODRAFT_268056, SELMODRAFT_419340, SELMODRAFT_424423, SELMODRAFT_424462, SELMODRAFT_446265; dihydrolipoyl dehydrogenase: SELMODRAFT_116004, SELMODRAFT_134914, SELMODRAFT_270051, SELMODRAFT_445122; pyruvate dehydrogenase E2 component (dihydrolipoyllysine-residue acetyltransferase): SELMODRAFT_105711, SELMODRAFT_121442, SELMODRAFT_227145, SELMODRAFT_228982, SELMODRAFT_77384, SELMODRAFT_94277, SELMODRAFT_99356.
(4) Enzyme N6-(dihydrolipoyl)lysine <=> Enzyme N6-(lipoyl)lysine. Enzyme N6-(dihydrolipoyl)lysine + NAD+ <=> Enzyme N6-(lipoyl)lysine + NADH + H+ (R07618, EC 1.8.1.4). Catalysed by dihydrolipoyl dehydrogenase: SELMODRAFT_116004, SELMODRAFT_134914, SELMODRAFT_270051, SELMODRAFT_445122.

Citrate cycle (TCA cycle, Krebs cycle) (module M00009, partly present):
(1) Acetyl-CoA + Oxaloacetate <=> Citrate. Reaction R00351 (SELMODRAFT_109043, SELMODRAFT_146083, SELMODRAFT_228235, SELMODRAFT_231002, SELMODRAFT_266549, SELMODRAFT_411022, SELMODRAFT_93920), as in step 1 of module M00010.
(2) Citrate <=> Isocitrate. Reaction R01325 (SELMODRAFT_132907, SELMODRAFT_133937, SELMODRAFT_443331, SELMODRAFT_444572), as in step 2 of module M00010. Then: Reaction R01900 (SELMODRAFT_132907, SELMODRAFT_133937, SELMODRAFT_443331, SELMODRAFT_444572), as in step 2 of module M00010. Alternatively: Reaction R01324 (SELMODRAFT_132907, SELMODRAFT_133937, SELMODRAFT_443331, SELMODRAFT_444572), as in step 2 of module M00010.
(3) Isocitrate => 2-Oxoglutarate. Reaction R01899 (SELMODRAFT_129507, SELMODRAFT_267315, SELMODRAFT_268459, SELMODRAFT_84397), as in step 3 of module M00010. Then: Reaction R00268 (SELMODRAFT_129507, SELMODRAFT_267315, SELMODRAFT_268459, SELMODRAFT_84397), as in step 3 of module M00010. Alternatively: Reaction R00267 (SELMODRAFT_129507, SELMODRAFT_267315, SELMODRAFT_268459, SELMODRAFT_84397), as in step 3 of module M00010. Alternatively: Reaction R00709 (SELMODRAFT_160113, SELMODRAFT_231507, SELMODRAFT_233612, SELMODRAFT_234763), as in step 3 of module M00010.
(4) 2-Oxoglutarate + Enzyme N6-(lipoyl)lysine => [Dihydrolipoyllysine-residue succinyltransferase] S-succinyldihydrolipoyllysine. 2-Oxoglutarate + Thiamin diphosphate <=> 3-Carboxy-1-hydroxypropyl-ThPP + CO2 (R00621, EC 1.2.4.2). Catalysed by 2-oxoglutarate dehydrogenase E1 component: SELMODRAFT_152569, SELMODRAFT_83943, SELMODRAFT_93779, SELMODRAFT_95372. Then: 3-Carboxy-1-hydroxypropyl-ThPP + Enzyme N6-(lipoyl)lysine <=> [Dihydrolipoyllysine-residue succinyltransferase] S-succinyldihydrolipoyllysine + Thiamin diphosphate (R03316, EC 1.2.4.2). Catalysed by 2-oxoglutarate dehydrogenase E1 component: SELMODRAFT_152569, SELMODRAFT_83943, SELMODRAFT_93779, SELMODRAFT_95372. Alternatively: 2-Oxoglutarate + Enzyme N6-(lipoyl)lysine <=> [Dihydrolipoyllysine-residue succinyltransferase] S-succinyldihydrolipoyllysine + CO2 (R01700, EC 1.2.4.2). Catalysed by 2-oxoglutarate dehydrogenase E1 component: SELMODRAFT_152569, SELMODRAFT_83943, SELMODRAFT_93779, SELMODRAFT_95372.
(5) [Dihydrolipoyllysine-residue succinyltransferase] S-succinyldihydrolipoyllysine <=> Succinyl-CoA + Enzyme N6-(dihydrolipoyl)lysine. Succinyl-CoA + Enzyme N6-(dihydrolipoyl)lysine <=> CoA + [Dihydrolipoyllysine-residue succinyltransferase] S-succinyldihydrolipoyllysine (R02570, EC 2.3.1.61). Catalysed by 2-oxoglutarate dehydrogenase E2 component (dihydrolipoamide succinyltransferase): SELMODRAFT_163943, SELMODRAFT_227707.
(6) Enzyme N6-(dihydrolipoyl)lysine <=> Enzyme N6-(lipoyl)lysine. Reaction R07618 (SELMODRAFT_116004, SELMODRAFT_134914, SELMODRAFT_270051, SELMODRAFT_445122), as in step 4 of module M00307.
(7) Succinyl-CoA <=> Succinate. GTP + Succinate + CoA <=> GDP + Orthophosphate + Succinyl-CoA (R00432, EC 6.2.1.4). Catalysed by succinyl-CoA synthetase beta subunit: SELMODRAFT_122224, SELMODRAFT_419323. Alternatively: ITP + Succinate + CoA <=> IDP + Orthophosphate + Succinyl-CoA (R00727, EC 6.2.1.4). Catalysed by succinyl-CoA synthetase beta subunit: SELMODRAFT_122224, SELMODRAFT_419323.
(8) Succinate <=> Fumarate. Quinone + Succinate <=> Hydroquinone + Fumarate (R02164, EC 1.3.5.1). Catalysed by succinate dehydrogenase (ubiquinone) flavoprotein subunit: SELMODRAFT_440964, SELMODRAFT_446158; succinate dehydrogenase (ubiquinone) iron-sulfur subunit: SELMODRAFT_108358, SELMODRAFT_118126, SELMODRAFT_126628, SELMODRAFT_417854, SELMODRAFT_47515, SELMODRAFT_57433, SELMODRAFT_57580, SELMODRAFT_82638, SELMODRAFT_85593, SELMODRAFT_86191.
(9) Fumarate <=> (S)-Malate. (S)-Malate <=> Fumarate + H2O (R01082, EC 4.2.1.2). Catalysed by fumarate hydratase, class II: SELMODRAFT_113300, SELMODRAFT_129619.
(10) (S)-Malate <=> Oxaloacetate. (S)-Malate + NAD+ <=> Oxaloacetate + NADH + H+ (R00342, EC 1.1.1.37). Catalysed by malate dehydrogenase: SELMODRAFT_269798, SELMODRAFT_271992, SELMODRAFT_421109; malate dehydrogenase: SELMODRAFT_131967, SELMODRAFT_133026, SELMODRAFT_133168, SELMODRAFT_232627, MDH1-1 (SELMODRAFT_450868), SELMODRAFT_89860, SELMODRAFT_90290.

Further reactions:
* Acetyl-CoA + Oxaloacetate <=> Citrate. ATP + Citrate + CoA <=> ADP + Orthophosphate + Acetyl-CoA + Oxaloacetate (R00352, EC 2.3.3.8). Catalysed by ATP citrate (pro-S)-lyase: SELMODRAFT_147613, SELMODRAFT_162315, SELMODRAFT_164817, SELMODRAFT_169564, SELMODRAFT_270523, SELMODRAFT_271604.
* Oxaloacetate => Phosphoenolpyruvate. ATP + Oxaloacetate <=> ADP + Phosphoenolpyruvate + CO2 (R00341, EC 4.1.1.49). Catalysed by phosphoenolpyruvate carboxykinase (ATP): SELMODRAFT_142633, SELMODRAFT_272074.

Modules complete in this genome:
* Citrate cycle, first carbon oxidation, oxaloacetate => 2-oxoglutarate (M00010)
* Gluconeogenesis, oxaloacetate => fructose-6P (M00003)
* Pyruvate oxidation, pyruvate => acetyl-CoA (M00307)
